Pathway: Human papillomavirus infection - Delphinapterus leucas (beluga whale)
KEGG pathway dle05165
Organism: Delphinapterus leucas (beluga whale) (Eukaryotes > Animals > Mammals > Artiodactyla)
The steps and any description are KEGG's general ones. This genome's genes are matched to them by orthology.
Class: Human Diseases > Infectious disease: viral

Human papillomavirus (HPV) is a non-enveloped, double-stranded DNA virus. HPV infect mucoal and cutaneous epithelium resulting in several types of pathologies, most notably, cervical cancer. All types of HPV share a common genomic structure and encode eight proteins: E1, E2, E4, E5, E6, and E7 (early) and L1 and L2 (late). It has been demonstrated that E1 and E2 are involved in viral transcription and replication. The functions of the E4 protein is not yet fully understood. E5, E6, and E7 act as oncoproteins. E5 inhibits the V-ATPase, prolonging EGFR signaling and thereby promoting cell proliferation. The expression of E6 and E7 not only inhibits the tumor suppressors p53 and Rb, but also alters additional signalling pathways. Among these pathways, PI3K/Akt signalling cascade plays a very important role in HPV-induced carcinogenesis. The L1 and L2 proteins form icosahedral capsids for progeny virion generation.

[Interactions and regulation (reference wiring, genes placed by orthology)]
* WNT1 group (WNT1, WNT2, WNT2B, WNT3A, WNT3, WNT4, WNT5A, WNT5B, WNT6, WNT7B, WNT7A, WNT8B, WNT8A, WNT9A, WNT9B, WNT10B, WNT10A, WNT11, WNT16) activates FZD7 group (FZD7, FZD1, FZD2, FZD3, FZD4, FZD8, FZD5, FZD6, FZD9, FZD10).
* FZD7 group activates DVL1/DVL3/DVL2.
* DVL1/DVL3/DVL2 inhibits GSK3B.
* The complex of GSK3B + AXIN1/AXIN2 + APC/APC2 inhibits CTNNB1.
* The complex of PARD6A/PARD6B/PARD6G + PRKCI/PRKCZ + CDC42/111175094 [CDC42] + PARD3 binds the complex of MAGI1 + PTEN.
* UBE3A inhibits the complex of CRB3 + PATJ + PALS1, the complex of MAGI1 + PTEN and the complex of SCRIB + DLG1/DLG2/DLG3 + LLGL2/LLGL1.
* TLR3 activates TICAM1.
* TICAM1 activates TRAF3.
* TRAF3 activates the complex of IKBKE + TBK1.
* The complex of IKBKE + TBK1 activates IRF3.
* IRF3 induces expression of IFNB1.
* UBE3A activates CTNNB1.
* CTNNB1 binds TERT.
* TERT binds TCF7/TCF7L1/TCF7L2.
* CREBBP/EP300 activates TP53.
* TADA3 activates TP53.
* VWF group (VWF, THBS1, THBS3, THBS2, COMP, THBS4, FN1, COL1A1, COL1A2, COL2A1, COL4A4, COL4A3, COL4A5, COL4A6, COL4A2, COL4A1, COL6A6, COL6A3, COL6A2, COL6A1, COL9A2, COL9A3, COL9A1, LAMA1, LAMA2, LAMA3, LAMA5, LAMA4, LAMB1, LAMB2, LAMB3, LAMB4, LAMC1, LAMC2, LAMC3, CHAD, RELN, SPP1, VTN, TNR, TNN, TNC, TNXB, IBSP, 111168189 [COL6A]) activates the complex of ITGA1 group (ITGA1, ITGA2, ITGA2B, ITGA3, ITGA4, ITGA5, ITGA6, ITGA7, ITGA8, ITGA9, ITGA10, ITGA11, ITGAV) + ITGB1 group (ITGB1, ITGB3, ITGB4, ITGB5, ITGB6, ITGB7, ITGB8) + PTK2.
* TNF activates TNFRSF1A.
* FASLG activates FAS.
* FAS activates FADD.
* FADD activates CASP8.
* CASP8 activates CASP3.
* TRADD activates FADD.
* PTK2 activates PXN.
* PTEN inhibits Phosphatidylinositol-3,4,5-trisphosphate.
* Phosphatidylinositol-3,4,5-trisphosphate activates AKT3/AKT1/AKT2.
* AKT3/AKT1/AKT2 inhibits the complex of TSC1 + TSC2 and FOXO1.
* AKT3/AKT1/AKT2 inhibits BAD and GSK3B by phosphorylation.
* AKT3/AKT1/AKT2 activates IKBKG/CHUK/IKBKB and MDM2 by phosphorylation.
* AKT3/AKT1/AKT2 indirectly activates VEGFA.
* The complex of TSC1 + TSC2 inhibits RHEB.
* RHEB activates MTOR.
* MTOR activates RPS6KB2/RPS6KB1 by phosphorylation.
* MTOR inhibits EIF4EBP1 by phosphorylation.
* IKBKG/CHUK/IKBKB indirectly activates NFKB1/RELA.
* GSK3B inhibits CCND1 by phosphorylation.
* FOXO1 induces expression of CDKN1B and CDKN1A.
* CDKN1A inhibits the complex of CDK2 + CCNE2/CCNE1.
* The complex of CDK2 + CCNE2/CCNE1 activates RB1/RBL1/RBL2.
* RB1/RBL1/RBL2 dissociates from E2F1.
* E2F1 induces expression of CCNA1/CCNA2 and CCNE2/CCNE1.
* CDKN1B inhibits the complex of CDK4/CDK6 + CCND1/CCND2/CCND3 and the complex of CDK2 + CCNE2/CCNE1.
* The complex of CDK4/CDK6 + CCND1/CCND2/CCND3 activates RB1/RBL1/RBL2.
* MDM2 inhibits TP53.
* UBE3A inhibits the complex of TSC1 + TSC2 by phosphorylation.
* PPP2CB group (PPP2CB, PPP2CA, PPP2R1B, PPP2R1A, PPP2R2C, PPP2R2B, PPP2R2A, PPP2R2D, PPP2R3B, PPP2R3A, PPP2R3C, PPP2R5B, PPP2R5C, PPP2R5A, PPP2R5E, PPP2R5D) inhibits AKT3/AKT1/AKT2.
* UBE3A inhibits TP53.
* TP53 induces expression of CDKN1B and CDKN1A.
* PSMC1 activates RB1/RBL1/RBL2.
* PDGFRB activates PIK3CA group (PIK3CA, PIK3CB, PIK3CD, PIK3R2, PIK3R1, PIK3R3) and GRB2.
* PIK3CA group activates Phosphatidylinositol-3,4,5-trisphosphate.
* GRB2 activates SOS1/SOS2.
* SOS1/SOS2 activates HRAS/KRAS/NRAS.
* HRAS/KRAS/NRAS activates RAF1.
* RAF1 activates MAP2K1/MAP2K2 by phosphorylation.
* MAP2K1/MAP2K2 activates MAPK1/MAPK3 by phosphorylation.
* EGF activates EGFR.
* EGFR activates GRB2.
* EGFR induces expression of PTGS2.
* EGFR indirectly activates PIK3CA group.
* PTGS2 activates Prostaglandin E2.
* ATP6V1A group (ATP6V1A, ATP6V1B1, ATP6V1B2, ATP6V1C1, ATP6V1C2, ATP6V1D, ATP6V1E1, ATP6V1F, ATP6V1G2, ATP6V1G3, ATP6V1G1, ATP6V1H, ATP6V0A1, ATP6V0A2, TCIRG1, ATP6V0A4, ATP6V0D1, ATP6V0D2, ATP6V0E2, ATP6V0E1, ATP6V0C, ATP6V0B, ATP6AP1) inhibits EGFR.
* UBE3A inhibits NFX1.
* NFX1 represses expression of TERT.
* The complex of HDAC1/HDAC2/111164824 [HDAC1_2] + CHD4 inhibits IRF1.
* IRF1 induces expression of IFNB1.
* Prostaglandin E2 activates PTGER4.
* PTGER4 activates GNAS/111186746 [GNAS].
* GNAS/111186746 [GNAS] indirectly activates 3',5'-Cyclic AMP.
* 3',5'-Cyclic AMP activates PRKACB/PRKACA.
* PRKACB/PRKACA activates CREB1 group (CREB1, CREB3L4, CREB3, CREB3L3, CREB3L2, CREB3L1, CREB5).
* PRKACB/PRKACA inhibits BAX by phosphorylation.
* CREB1 group induces expression of PTGER4.
* IFNB1 group (IFNB1, 111171121 [IFNA], 111171122 [IFNA], 111163101 [IFNA], 111163130 [IFNA]) activates the complex of IFNAR1 + IFNAR2.
* The complex of IFNAR1 + IFNAR2 activates STAT2.
* The complex of IFNAR1 + IFNAR2 binds JAK1 and TYK2.
* STAT2 binds STAT1.
* STAT1 binds STAT2.
* IRF9 binds the complex of STAT1 + STAT2.
* The complex of STAT1 + STAT2 induces expression of EIF2AK2, OASL, MX1 and ISG15.
* JAG1 activates NOTCH1 group (NOTCH1, NOTCH2, NOTCH3, NOTCH4).
* LFNG/RFNG/MFNG inhibits NOTCH1 group.
* The complex of NFX1 + PSEN1 indirectly induces expression of NOTCH1 group.
* The complex of NOTCH1 group + RBPJL/111170864 [RBPSUH] + MAML1/MAML2/MAML3 induces expression of HES1 group (HES1, HES7, HES2, HES6, HES3, HES4, HES5) and HEYL/HEY1/HEY2.

[Genes]
* WNT1 (111174055): proto-oncogene Wnt-1 [K03209]
* WNT2 (111179238): protein Wnt-2 [K00182]
* WNT2B (111180026): protein Wnt-2b isoform X1 [K00182]
* WNT3A (111169289): protein Wnt-3a [K00312]
* WNT3 (111182576): proto-oncogene Wnt-3 [K00312]
* WNT4 (111163319): protein Wnt-4 isoform X1 [K00408]
* WNT5A (111174269): protein Wnt-5a isoform X1 [K00444]
* WNT5B (111176602): protein Wnt-5b [K00444]
* WNT6 (111172090): protein Wnt-6 [K00445]
* WNT7B (111186418): protein Wnt-7b isoform X1 [K00572]
* WNT7A (111168811): protein Wnt-7a [K00572]
* WNT8B (111172662): protein Wnt-8b [K00714]
* WNT8A (111182565): protein Wnt-8a [K00714]
* WNT9A (111169279): protein Wnt-9a [K01064]
* WNT9B (111182925): protein Wnt-9b [K01064]
* WNT10B (111174054): protein Wnt-10b [K01357]
* WNT10A (111172091): protein Wnt-10a [K01357]
* WNT11 (111184814): protein Wnt-11 [K01384]
* WNT16 (111179093): protein Wnt-16 [K01558]
* FZD7 (111171737): frizzled-7 [K02432]
* FZD1 (111180740): frizzled-1 [K02432]
* FZD2 (111170218): frizzled-2 [K02235]
* FZD3 (111185390): frizzled-3 [K02329]
* FZD4 (111184951): frizzled-4 [K02354]
* FZD8 (111177938): frizzled-8 [K02375]
* FZD5 (111171775): frizzled-5 [K02375]
* FZD6 (111180361): frizzled-6 [K02376]
* FZD9 (111182319): frizzled-9 [K02842]
* FZD10 (111186950): frizzled-10 [K02842]
* DVL1 (111187117): segment polarity protein dishevelled homolog DVL-1 isoform X1 [K02353]
* DVL3 (111173388): segment polarity protein dishevelled homolog DVL-3 isoform X1 [K02353]
* DVL2 (111185664): segment polarity protein dishevelled homolog DVL-2 isoform X4 [K02353]
* GSK3B (111168040): glycogen synthase kinase-3 beta isoform X1 [K03083; EC 2.7.11.26]
* AXIN1 (111185093): axin-1 isoform X1 [K02157]
* AXIN2 (111182912): axin-2 isoform X1 [K04385]
* APC (111183639): adenomatous polyposis coli protein isoform X1 [K02085]
* APC2 (111170519): adenomatous polyposis coli protein 2 [K02085]
* CTNNB1 (111169438): catenin beta-1 [K02105]
* CSNK1A1 (111183077): casein kinase I isoform X1 [K08957; EC 2.7.11.1]
* TERT (111178537): telomerase reverse transcriptase isoform X3 [K11126; EC 2.7.7.49]
* TCF7 (111182442): transcription factor 7 isoform X1 [K02620]
* TCF7L1 (111165393): transcription factor 7-like 1 isoform X1 [K04490]
* TCF7L2 (111172300): transcription factor 7-like 2 isoform X1 [K04491]
* UBE3A (111187324): ubiquitin-protein ligase E3A isoform X1 [K10587; EC 2.3.2.26]
* TLR3 (111173425): toll-like receptor 3 [K05401]
* TICAM1 (111165914): TIR domain-containing adapter molecule 1 [K05842]
* TRAF3 (111176049): TNF receptor-associated factor 3 isoform X1 [K03174]
* IKBKE (111184753): inhibitor of nuclear factor kappa-B kinase subunit epsilon isoform X1 [K07211; EC 2.7.11.10]
* TBK1 (111173795): serine/threonine-protein kinase TBK1 [K05410; EC 2.7.11.10]
* IRF3 (111180609): interferon regulatory factor 3 isoform X1 [K05411]
* IFNB1 (111174560): interferon beta [K05415]
* CREBBP (111185248): CREB-binding protein isoform X1 [K04498; EC 2.3.1.48]
* EP300 (111186470): histone acetyltransferase p300 [K04498; EC 2.3.1.48]
* TADA3 (111169983): transcriptional adapter 3 isoform X1 [K11315]
* TP53 (111185755): cellular tumor antigen p53 [K04451]
* MAGI1 (111174214): membrane-associated guanylate kinase, WW and PDZ domain-containing protein 1 isoform X1 [K05631]
* PTEN (111172530): phosphatidylinositol 3,4,5-trisphosphate 3-phosphatase and dual-specificity protein phosphatase PTEN isoform X1 [K01110; EC 3.1.3.16, 3.1.3.48, 3.1.3.67]
* PARD3 (111178033): partitioning defective 3 homolog isoform X1 [K04237]
* PARD6A (111179629): partitioning defective 6 homolog alpha isoform X1 [K06093]
* PARD6B (111186751): partitioning defective 6 homolog beta [K06093]
* PARD6G (111167310): partitioning defective 6 homolog gamma [K06093]
* PRKCI (111174192): protein kinase C iota type isoform X1 [K06069; EC 2.7.11.13]
* PRKCZ (111187277): protein kinase C zeta type isoform X1 [K18952; EC 2.7.11.13]
* CDC42 (111163214): cell division control protein 42 homolog isoform X1 [K04393]
* 111175094: LOW QUALITY PROTEIN: cell division control protein 42 homolog [K04393]
* SCRIB (111165145): LOW QUALITY PROTEIN: protein scribble homolog [K16175]
* DLG1 (111172354): disks large homolog 1 isoform X1 [K12076]
* DLG2 (111184929): disks large homolog 2 isoform X1 [K12075]
* DLG3 (111167775): disks large homolog 3 isoform X2 [K21098]
* LLGL2 (111182827): lethal(2) giant larvae protein homolog 2 isoform X1 [K06094]
* LLGL1 (111167666): lethal(2) giant larvae protein homolog 1 isoform X1 [K06094]
* CRB3 (111166062): protein crumbs homolog 3 [K06090]
* PATJ (111175886): inaD-like protein isoform X1 [K06092]
* PALS1 (111173048): MAGUK p55 subfamily member 5 isoform X1 [K06091]
* VWF (111176651): von Willebrand factor [K03900]
* THBS1 (111181763): thrombospondin-1 [K16857]
* THBS3 (111166972): thrombospondin-3 isoform X1 [K04659]
* THBS2 (111167894): thrombospondin-2 isoform X1 [K04659]
* COMP (111166713): cartilage oligomeric matrix protein isoform X1 [K04659]
* THBS4 (111184890): thrombospondin-4 [K04659]
* FN1 (111171803): fibronectin isoform X1 [K05717]
* COL1A1 (111166407): collagen alpha-1(I) chain isoform X1 [K06236]
* COL1A2 (111181088): collagen alpha-2(I) chain [K06236]
* COL2A1 (111174067): collagen alpha-1(II) chain [K19719]
* COL4A4 (111171889): collagen alpha-4(IV) chain [K06237]
* COL4A3 (111171891): collagen alpha-3(IV) chain [K06237]
* COL4A5 (111165780): collagen alpha-5(IV) chain [K06237]
* COL4A6 (111165781): collagen alpha-6(IV) chain [K06237]
* COL4A2 (111176383): collagen alpha-2(IV) chain isoform X1 [K06237]
* COL4A1 (111176384): collagen alpha-1(IV) chain isoform X1 [K06237]
* 111168189: collagen alpha-5(VI) chain-like [K06238]
* COL6A6 (111168165): collagen alpha-6(VI) chain isoform X1 [K06238]
* COL6A3 (111171971): collagen alpha-3(VI) chain isoform X1 [K06238]
* COL6A2 (111186354): collagen alpha-2(VI) chain isoform X1 [K06238]
* COL6A1 (111186385): collagen alpha-1(VI) chain [K06238]
* COL9A2 (111175648): collagen alpha-2(IX) chain isoform X1 [K08131]
* COL9A3 (111186728): collagen alpha-3(IX) chain [K08131]
* COL9A1 (111183266): collagen alpha-1(IX) chain isoform X1 [K08131]
* LAMA1 (111163079): laminin subunit alpha-1 isoform X1 [K05637]
* LAMA2 (111168261): laminin subunit alpha-2 [K05637]
* LAMA3 (111181472): laminin subunit alpha-3 isoform X1 [K06240]
* LAMA5 (111186816): laminin subunit alpha-5 [K06240]
* LAMA4 (111164771): laminin subunit alpha-4 isoform X1 [K06241]
* LAMB1 (111184472): laminin subunit beta-1 [K05636]
* LAMB2 (111174406): laminin subunit beta-2 isoform X1 [K06243]
* LAMB3 (111184724): laminin subunit beta-3 [K06244]
* LAMB4 (111184566): LOW QUALITY PROTEIN: laminin subunit beta-4 [K06245]
* LAMC1 (111184636): laminin subunit gamma-1 [K05635]
* LAMC2 (111184637): laminin subunit gamma-2 [K06246]
* LAMC3 (111177115): laminin subunit gamma-3 [K06247]
* CHAD (111166462): chondroadherin [K06248]
* RELN (111164624): reelin isoform X1 [K06249; EC 3.4.21.-]
* SPP1 (111179051): osteopontin [K06250]
* VTN (111185668): vitronectin isoform X1 [K06251]
* TNR (111165733): tenascin-R isoform X1 [K06252]
* TNN (111165706): tenascin-N isoform X2 [K06252]
* TNC (111177281): tenascin isoform X1 [K06252]
* TNXB (111170701): tenascin-X [K06252]
* IBSP (111179049): bone sialoprotein 2 [K06253]
* ITGA1 (111186810): integrin alpha-1 [K06480]
* ITGA2 (111186789): integrin alpha-2 [K06481]
* ITGA2B (111170236): integrin alpha-IIb [K06476]
* ITGA3 (111166388): integrin alpha-3 isoform X1 [K06482]
* ITGA4 (111171621): integrin alpha-4 isoform X1 [K06483]
* ITGA5 (111173917): integrin alpha-5 [K06484]
* ITGA6 (111172869): integrin alpha-6 isoform X1 [K06485]
* ITGA7 (111173908): integrin alpha-7 isoform X1 [K06583]
* ITGA8 (111178094): integrin alpha-8 isoform X1 [K06584]
* ITGA9 (111164302): integrin alpha-9 [K06585]
* ITGA10 (111179935): integrin alpha-10 [K06586]
* ITGA11 (111177762): integrin alpha-11 [K06587]
* ITGAV (111171639): integrin alpha-V isoform X1 [K06487]
* ITGB1 (111178037): integrin beta-1 [K05719]
* ITGB3 (111182589): integrin beta-3 isoform X1 [K06493]
* ITGB4 (111182817): integrin beta-4 isoform X1 [K06525]
* ITGB5 (111171786): integrin beta-5 [K06588]
* ITGB6 (111172949): integrin beta-6 isoform X1 [K06589]
* ITGB7 (111173950): integrin beta-7 isoform X1 [K06590]
* ITGB8 (111181944): integrin beta-8 [K06591]
* PTK2 (111165046): focal adhesion kinase 1 isoform X1 [K05725; EC 2.7.10.2]
* PXN (111188135): paxillin isoform X5 [K05760]
* TNF (111170657): tumor necrosis factor [K03156]
* TNFRSF1A (111176656): tumor necrosis factor receptor superfamily member 1A [K03158]
* TRADD (111179654): tumor necrosis factor receptor type 1-associated DEATH domain protein [K03171]
* FASLG (111170265): tumor necrosis factor ligand superfamily member 6 [K04389]
* FAS (111172519): tumor necrosis factor receptor superfamily member 6 isoform X1 [K04390]
* FADD (111183629): FAS-associated death domain protein [K02373]
* CASP8 (111171726): caspase-8 [K04398; EC 3.4.22.61]
* CASP3 (111173401): caspase-3 isoform X1 [K02187; EC 3.4.22.56]
* NHERF1 (111182862): Na(+)/H(+) exchange regulatory cofactor NHE-RF1 [K13365]
* PPP2CB (111173481): serine/threonine-protein phosphatase 2A catalytic subunit beta isoform [K04382; EC 3.1.3.16]
* PPP2CA (111182447): serine/threonine-protein phosphatase 2A catalytic subunit alpha isoform [K04382; EC 3.1.3.16]
* PPP2R1B (111168062): serine/threonine-protein phosphatase 2A 65 kDa regulatory subunit A beta isoform [K03456]
* PPP2R1A (111181079): serine/threonine-protein phosphatase 2A 65 kDa regulatory subunit A alpha isoform isoform X1 [K03456]
* PPP2R2C (111179116): protein phosphatase 2, regulatory subunit B, gamma isoform X1 [K04354]
* PPP2R2B (111183056): serine/threonine-protein phosphatase 2A 55 kDa regulatory subunit B beta isoform isoform X1 [K04354]
* PPP2R2A (111185417): serine/threonine-protein phosphatase 2A 55 kDa regulatory subunit B alpha isoform isoform X1 [K04354]
* PPP2R2D (111172180): serine/threonine-protein phosphatase 2A 55 kDa regulatory subunit B delta isoform isoform X1 [K04354]
* PPP2R3B (111168265): serine/threonine-protein phosphatase 2A regulatory subunit B'' subunit beta isoform X1 [K11583]
* PPP2R3A (111179211): serine/threonine-protein phosphatase 2A regulatory subunit B'' subunit alpha isoform X1 [K11583]
* PPP2R3C (111173231): serine/threonine-protein phosphatase 2A regulatory subunit B'' subunit gamma isoform X1 [K11583]
* PPP2R5B (111183787): serine/threonine-protein phosphatase 2A 56 kDa regulatory subunit beta isoform isoform X1 [K11584]
* PPP2R5C (111176064): serine/threonine-protein phosphatase 2A 56 kDa regulatory subunit gamma isoform isoform X1 [K11584]
* PPP2R5A (111184699): serine/threonine-protein phosphatase 2A 56 kDa regulatory subunit alpha isoform [K11584]
* PPP2R5E (111173081): serine/threonine-protein phosphatase 2A 56 kDa regulatory subunit epsilon isoform isoform X1 [K11584]
* PPP2R5D (111178838): serine/threonine-protein phosphatase 2A 56 kDa regulatory subunit delta isoform [K11584]
* TSC1 (111177090): hamartin [K07206]
* TSC2 (111185176): tuberin isoform X1 [K07207]
* RHEB (111176675): GTP-binding protein Rheb [K07208]
* MTOR (111187265): serine/threonine-protein kinase mTOR isoform X1 [K07203; EC 2.7.11.1]
* EIF4EBP1 (111173509): eukaryotic translation initiation factor 4E-binding protein 1 [K07205]
* RPS6KB2 (111183673): ribosomal protein S6 kinase beta-2 isoform X1 [K04688; EC 2.7.11.1]
* RPS6KB1 (111163760): ribosomal protein S6 kinase beta-1 isoform X1 [K04688; EC 2.7.11.1]
* BAK1 (111178690): bcl-2 homologous antagonist/killer isoform X1 [K14021]
* BAD (111183810): bcl2-associated agonist of cell death [K02158]
* PDGFRB (111183086): platelet-derived growth factor receptor beta isoform X1 [K05089; EC 2.7.10.1]
* PIK3CA (111173839): phosphatidylinositol 4,5-bisphosphate 3-kinase catalytic subunit alpha isoform [K00922; EC 2.7.1.153]
* PIK3CB (111179235): phosphatidylinositol 4,5-bisphosphate 3-kinase catalytic subunit beta isoform isoform X1 [K00922; EC 2.7.1.153]
* PIK3CD (111187262): phosphatidylinositol 4,5-bisphosphate 3-kinase catalytic subunit delta isoform [K00922; EC 2.7.1.153]
* PIK3R2 (111166652): phosphatidylinositol 3-kinase regulatory subunit beta [K02649]
* PIK3R1 (111185984): phosphatidylinositol 3-kinase regulatory subunit alpha isoform X1 [K02649]
* PIK3R3 (111175760): phosphatidylinositol 3-kinase regulatory subunit gamma isoform X1 [K02649]
* AKT3 (111177559): RAC-gamma serine/threonine-protein kinase [K04456; EC 2.7.11.1]
* AKT1 (111176008): RAC-alpha serine/threonine-protein kinase isoform X1 [K04456; EC 2.7.11.1]
* AKT2 (111180855): RAC-beta serine/threonine-protein kinase [K04456; EC 2.7.11.1]
* FOXO1 (111175267): forkhead box protein O1 [K07201]
* CDKN1B (111176781): cyclin-dependent kinase inhibitor 1B [K06624]
* CDKN1A (111178743): cyclin-dependent kinase inhibitor 1 [K06625]
* CCND1 (111183632): G1/S-specific cyclin-D1 [K04503]
* CCND2 (111176638): G1/S-specific cyclin-D2 [K10151]
* CCND3 (111178811): G1/S-specific cyclin-D3 isoform X1 [K10152]
* CDK4 (111173824): cyclin-dependent kinase 4 isoform X1 [K02089; EC 2.7.11.22]
* CDK6 (111180943): cyclin-dependent kinase 6 isoform X1 [K02091; EC 2.7.11.22]
* CCNE2 (111180416): G1/S-specific cyclin-E2 isoform X1 [K06626]
* CCNE1 (111180958): G1/S-specific cyclin-E1 isoform X1 [K06626]
* CDK2 (111173897): cyclin-dependent kinase 2 isoform X1 [K02206; EC 2.7.11.22]
* RB1 (111175081): retinoblastoma-associated protein [K06618]
* RBL1 (111184203): retinoblastoma-like protein 1 isoform X1 [K04681]
* RBL2 (111164988): LOW QUALITY PROTEIN: retinoblastoma-like protein 2 [K16332]
* PSMC1 (111176166): 26S proteasome regulatory subunit 4 isoform X1 [K03062]
* E2F1 (111184273): transcription factor E2F1 isoform X1 [K17454]
* CCNA1 (111175243): cyclin-A1 [K06627]
* CCNA2 (111186072): cyclin-A2 [K06627]
* ATM (111168050): serine-protein kinase ATM isoform X1 [K04728; EC 2.7.11.1]
* ATR (111179265): serine/threonine-protein kinase ATR isoform X1 [K06640; EC 2.7.11.1]
* VEGFA (111178866): vascular endothelial growth factor A isoform X1 [K05448]
* CHUK (111172396): inhibitor of nuclear factor kappa-B kinase subunit alpha isoform X1 [K04467; EC 2.7.11.10]
* IKBKB (111173552): inhibitor of nuclear factor kappa-B kinase subunit beta isoform X1 [K07209; EC 2.7.11.10]
* IKBKG (111170969): NF-kappa-B essential modulator isoform X1 [K07210]
* NFKB1 (111179110): nuclear factor NF-kappa-B p105 subunit isoform X1 [K02580]
* RELA (111183745): transcription factor p65 isoform X1 [K04735]
* MDM2 (111173763): E3 ubiquitin-protein ligase Mdm2 isoform X1 [K06643; EC 2.3.2.27]
* NFX1 (111163098): transcriptional repressor NF-X1 isoform X1 [K12236]
* HDAC1 (111175514): histone deacetylase 1 isoform X1 [K06067; EC 3.5.1.98]
* 111164824: histone deacetylase 2-like isoform X1 [K06067; EC 3.5.1.98]
* HDAC2 (111164829): histone deacetylase 2 [K06067; EC 3.5.1.98]
* CHD4 (111176670): chromodomain-helicase-DNA-binding protein 4 isoform X1 [K11643; EC 5.6.2.-]
* IRF1 (111182415): interferon regulatory factor 1 isoform X1 [K09444]
* TBPL2 (111173316): TATA box-binding protein-like protein 2 [K03120]
* TBP (111168028): TATA-box-binding protein [K03120]
* TBPL1 (111165948): TATA box-binding protein-like protein 1 [K03120]
* 111166690: H-2 class I histocompatibility antigen, Q10 alpha chain-like isoform X1 [K06751]
* 111170644: BOLA class I histocompatibility antigen, alpha chain BL3-7-like isoform X1 [K06751]
* 111171394: BOLA class I histocompatibility antigen, alpha chain BL3-7-like [K06751]
* BCAP31 (111170578): B-cell receptor-associated protein 31 [K14009]
* ATP6V1A (111164226): V-type proton ATPase catalytic subunit A [K02145; EC 7.1.2.2]
* ATP6V1B1 (111167895): V-type proton ATPase subunit B, kidney isoform [K02147]
* ATP6V1B2 (111168992): V-type proton ATPase subunit B, brain isoform [K02147]
* ATP6V1C1 (111180364): V-type proton ATPase subunit C 1 isoform X1 [K02148]
* ATP6V1C2 (111164453): V-type proton ATPase subunit C 2 isoform X1 [K02148]
* ATP6V1D (111173049): V-type proton ATPase subunit D isoform X1 [K02149]
* ATP6V1E1 (111176589): V-type proton ATPase subunit E 1 [K02150]
* ATP6V1F (111178650): V-type proton ATPase subunit F [K02151]
* ATP6V1G2 (111170660): V-type proton ATPase subunit G 2 [K02152]
* ATP6V1G3 (111168339): V-type proton ATPase subunit G 3 [K02152]
* ATP6V1G1 (111177288): V-type proton ATPase subunit G 1 [K02152]
* ATP6V1H (111165851): V-type proton ATPase subunit H isoform X1 [K02144]
* ATP6V0A1 (111166249): V-type proton ATPase 116 kDa subunit a isoform X1 [K02154]
* ATP6V0A2 (111186888): V-type proton ATPase 116 kDa subunit a isoform X1 [K02154]
* TCIRG1 (111183651): V-type proton ATPase 116 kDa subunit a isoform X1 [K02154]
* ATP6V0A4 (111182722): V-type proton ATPase 116 kDa subunit a [K02154]
* ATP6V0D1 (111179634): V-type proton ATPase subunit d 1 isoform X1 [K02146]
* ATP6V0D2 (111164943): V-type proton ATPase subunit d 2 [K02146]
* ATP6V0E2 (111177071): V-type proton ATPase subunit e 2 [K02153]
* ATP6V0E1 (111185469): V-type proton ATPase subunit e 1 [K02153]
* ATP6V0C (111185201): V-type proton ATPase 16 kDa proteolipid subunit [K02155]
* ATP6V0B (111175714): V-type proton ATPase 21 kDa proteolipid subunit isoform X1 [K03661]
* ATP6AP1 (111170959): V-type proton ATPase subunit S1 [K03662]
* EGF (111186135): pro-epidermal growth factor [K04357]
* EGFR (111184548): epidermal growth factor receptor isoform X1 [K04361; EC 2.7.10.1]
* GRB2 (111182833): growth factor receptor-bound protein 2 [K04364]
* SOS1 (111174855): son of sevenless homolog 1 isoform X1 [K03099]
* SOS2 (111173177): son of sevenless homolog 2 isoform X1 [K03099]
* HRAS (111170340): GTPase HRas isoform X1 [K02833]
* KRAS (111176851): GTPase KRas [K07827]
* NRAS (111179996): GTPase NRas [K07828]
* RAF1 (111168973): RAF proto-oncogene serine/threonine-protein kinase isoform X1 [K04366; EC 2.7.11.1]
* MAP2K1 (111177745): dual specificity mitogen-activated protein kinase kinase 1 [K04368; EC 2.7.12.2]
* MAP2K2 (111165994): dual specificity mitogen-activated protein kinase kinase 2 isoform X1 [K04369; EC 2.7.12.2]
* MAPK1 (111163022): mitogen-activated protein kinase 1 isoform X1 [K04371; EC 2.7.11.24]
* MAPK3 (111182181): mitogen-activated protein kinase 3 [K04371; EC 2.7.11.24]
* PTGS2 (111184673): prostaglandin G/H synthase 2 [K11987; EC 1.14.99.1]
* PTGER4 (111187219): prostaglandin E2 receptor EP4 subtype [K04261]
* GNAS (111186741): guanine nucleotide-binding protein G(s) subunit alpha isoforms XLas isoform X1 [K04632]
* 111186746: neuroendocrine secretory protein 55 [K04632]
* PRKACB (111178380): cAMP-dependent protein kinase catalytic subunit beta isoform X1 [K04345; EC 2.7.11.11]
* PRKACA (111166674): cAMP-dependent protein kinase catalytic subunit alpha [K04345; EC 2.7.11.11]
* BAX (111180640): apoptosis regulator BAX isoform X1 [K02159]
* CREB1 (111171769): cyclic AMP-responsive element-binding protein 1 isoform X1 [K05870]
* CREB3L4 (111167181): cyclic AMP-responsive element-binding protein 3-like protein 4 isoform X1 [K09048]
* CREB3 (111188007): cyclic AMP-responsive element-binding protein 3 [K09048]
* CREB3L3 (111166195): cyclic AMP-responsive element-binding protein 3-like protein 3 [K09048]
* CREB3L2 (111177962): cyclic AMP-responsive element-binding protein 3-like protein 2 [K09048]
* CREB3L1 (111183987): cyclic AMP-responsive element-binding protein 3-like protein 1 [K09048]
* CREB5 (111180225): cyclic AMP-responsive element-binding protein 5 isoform X1 [K09047]
* UBR4 (111163402): E3 ubiquitin-protein ligase UBR4 isoform X1 [K10691; EC 2.3.2.27]
* TUBG1 (111166251): tubulin gamma-1 chain [K10389]
* TUBG2 (111166370): tubulin gamma-2 chain [K10389]
* PKM (111177785): pyruvate kinase PKM isoform X1 [K00873; EC 2.7.1.40]
* 111171121: interferon alpha [K05414]
* 111171122: interferon alpha [K05414]
* 111163101: interferon alpha [K05414]
* 111163130: interferon alpha [K05414]
* IFNAR1 (111163780): interferon alpha/beta receptor 1 isoform X1 [K05130]
* IFNAR2 (111163874): interferon alpha/beta receptor 2 isoform X3 [K05131]
* JAK1 (111178461): tyrosine-protein kinase JAK1 [K11217; EC 2.7.10.2]
* TYK2 (111166017): non-receptor tyrosine-protein kinase TYK2 isoform X1 [K11219; EC 2.7.10.2]
* STAT1 (111171663): signal transducer and activator of transcription 1-alpha/beta isoform X1 [K11220]
* STAT2 (111173869): signal transducer and activator of transcription 2 isoform X1 [K11221]
* IRF9 (111164116): LOW QUALITY PROTEIN: interferon regulatory factor 9 [K04693]
* EIF2AK2 (111174878): interferon-induced, double-stranded RNA-activated protein kinase isoform X1 [K16195; EC 2.7.11.1]
* OASL (111162730): 2'-5'-oligoadenylate synthase-like protein isoform X1 [K14608]
* MX1 (111163861): interferon-induced GTP-binding protein Mx [K14754]
* ISG15 (111187178): LOW QUALITY PROTEIN: ubiquitin-like protein ISG15 [K12159]
* JAG1 (111165629): protein jagged-1 [K06052]
* NOTCH1 (111177023): neurogenic locus notch homolog protein 1 [K02599]
* NOTCH2 (111179961): neurogenic locus notch homolog protein 2 isoform X1 [K20994]
* NOTCH3 (111166554): neurogenic locus notch homolog protein 3 isoform X1 [K20995]
* NOTCH4 (111170944): neurogenic locus notch homolog protein 4 isoform X1 [K20996]
* PSEN1 (111176287): presenilin-1 isoform X1 [K04505; EC 3.4.23.-]
* LFNG (111169357): beta-1,3-N-acetylglucosaminyltransferase lunatic fringe [K05948; EC 2.4.1.222]
* RFNG (111182674): beta-1,3-N-acetylglucosaminyltransferase radical fringe [K05948; EC 2.4.1.222]
* MFNG (111186217): beta-1,3-N-acetylglucosaminyltransferase manic fringe isoform X1 [K05948; EC 2.4.1.222]
* MAML1 (111169262): mastermind-like protein 1 [K06061]
* MAML2 (111168397): mastermind-like protein 2 [K06061]
* MAML3 (111179119): mastermind-like protein 3 isoform X1 [K06061]
* 111170864: recombining binding protein suppressor of hairless isoform X1 [K06053]
* RBPJL (111184415): recombining binding protein suppressor of hairless-like protein [K06053]
* HES1 (111172508): transcription factor HES-1 [K06054]
* HES7 (111185910): transcription factor HES-7 isoform X1 [K09087]
* HES2 (111187240): transcription factor HES-2 [K09087]
* HES6 (111172115): transcription cofactor HES-6 isoform X1 [K09087]
* HES3 (111187241): transcription factor HES-3 [K09088]
* HES4 (111187177): transcription factor HES-4 isoform X2 [K09089]
* HES5 (111187243): transcription factor HES-5 isoform X1 [K06055]
* HEYL (111175631): hairy/enhancer-of-split related with YRPW motif-like protein isoform X3 [K09091]
* HEY1 (111164944): hairy/enhancer-of-split related with YRPW motif protein 1 isoform X1 [K09091]
* HEY2 (111165345): hairy/enhancer-of-split related with YRPW motif protein 2 [K09091]

[Compounds on the reference map, across all species]
3',5'-Cyclic AMP; Prostaglandin E2; Phosphatidylinositol-3,4,5-trisphosphate

[Related pathways]
* NF-kappa B signaling pathway; Cell cycle; p53 signaling pathway; mTOR signaling pathway; PI3K-Akt signaling pathway; Apoptosis; Wnt signaling pathway; Notch signaling pathway; Focal adhesion; Adherens junction; Tight junction; Antigen processing and presentation; Toll-like receptor signaling pathway; JAK-STAT signaling pathway
